One subsystem of Gut microbiome atlas model msp_0942, a genome-scale metabolic model of Coriobacteriia bacterium CIM:MAG 1296 1 (metagenomic species pangenome msp_0942): 5 reactions.
The model file names no subsystems; reactions are grouped by the subsystem or pathway that their identifiers have in BiGG, VMH, KEGG or MetaCyc, so a group may be only a fragment of its pathway.

1. ATP:D-glucose 6-phosphotransferase, EC 2.7.1.1, 2.7.1.2
   ATP + D-Glucose -> ADP + D-glucose-6-phosphate  (cytosol)

2. myo-Inositol:NAD+ 2-oxidoreductase, EC 1.1.1.18
   NADH + H+ + 2-Inosose -> NAD + L-Inositol  (cytosol)

3. 1D-myo-Inositol 3-phosphate phosphahydrolase, EC 3.1.3.25
   H2O + Inositol 3-phosphate -> Phosphate + H+ + L-Inositol  (cytosol)

4. dTTP:alpha-D-glucose-1-phosphate thymidylyltransferase, EC 2.7.7.24, 2.7.7.33
   Glucose-1-phosphate + TTP <-> PPi + dTDPglucose  (cytosol)

5. dTDP-6-deoxy-L-mannose:NADP+ 4-oxidoreductase, EC 1.1.1.133
   NADPH + H+ + dTDP-4-oxo-L-rhamnose -> NADP + dTDP-rhamnose  (cytosol)

Subsystem: Streptomycin biosynthesis